Pyridoxal 5'-phosphate salvage in Paracoccus hibiscisoli

Class: Cofactor metabolism. Proteins placed by automatic annotation (unreviewed entries).

Sub-pathway: pyridoxal 5'-phosphate from pyridoxine 5'-phosphate
Step 1 of 1: pyridoxal 5'-phosphate synthase (EC 1.4.3.5). Genes: pdxH (FA740_15350, A0A4U0QMI1)
  pyridoxine 5'-phosphate + O2 = pyridoxal 5'-phosphate + H2O2 [RHEA:15149]
  pyridoxamine 5'-phosphate + O2 + H2O = pyridoxal 5'-phosphate + H2O2 + NH4(+) [RHEA:15817]
